Pathway: Porphyrin metabolism - Cutibacterium acnes TypeIA2 P.acn31
KEGG pathway pax00860
Organism: Cutibacterium acnes TypeIA2 P.acn31 (Prokaryotes > Bacteria > Actinomycetota > Cutibacterium)
Genes are placed on KEGG's reference pathway by orthology. The organism may not use every step.
Class: Metabolism > Metabolism of cofactors and vitamins

Porphyrins are a group of chemical compounds with the backbone ring structure consisting of four linked pyrrole units. Metal complexes of porphyrins, as well as those of corrinoids with the one-carbon shorter ring structure, play important biological roles. They include iron-containing heme, magnesium-containing chlorophyll, nickel-containing coenzyme F430 and cobalt-containing cobamide (such as vitamin B12 coenzyme) as shown in this map.

## Cobalamin biosynthesis, anaerobic, uroporphyrinogen III => sirohydrochlorin => cobyrinate a,c-diamide (module M00924, partly present)
Step 1: Uroporphyrinogen III => Precorrin 2. 2 S-Adenosyl-L-methionine + Uroporphyrinogen III <=> 2 S-Adenosyl-L-homocysteine + Precorrin 2 (R03194, EC 2.1.1.107). Catalysed by uroporphyrin-III C-methyltransferase: TIA2EST36_02140; uroporphyrinogen III methyltransferase / synthase: TIA2EST36_01610.
Step 2: Precorrin 2 => Sirohydrochlorin. Reaction R03947. No gene is listed for this step.
Step 3: Sirohydrochlorin => Cobalt-sirohydrochlorin. Sirohydrochlorin + Cobalt ion <=> Cobalt-sirohydrochlorin + 2 H+ (R05807, EC 4.99.1.3). Catalysed by sirohydrochlorin cobaltochelatase: TIA2EST36_02060.
Step 4: Cobalt-sirohydrochlorin => Cobalt-factor III. Cobalt-sirohydrochlorin + S-Adenosyl-L-methionine <=> Cobalt-factor III + S-Adenosyl-L-homocysteine (R05808, EC 2.1.1.151). Catalysed by precorrin-2/cobalt-factor-2 C20-methyltransferase: TIA2EST36_02045.
Step 5: Cobalt-factor III => Cobalt-precorrin 4. S-Adenosyl-L-methionine + Cobalt-factor III + Reduced acceptor <=> S-Adenosyl-L-homocysteine + Cobalt-precorrin 4 + Acceptor (R11580, EC 2.1.1.272). Catalysed by cobalt-precorrin 5A hydrolase / cobalt-factor III methyltransferase / precorrin-3B C17-methyltransferase: TIA2EST36_02055.
Step 6: Cobalt-precorrin 4 => Cobalt-precorrin 5A. Cobalt-precorrin 4 + S-Adenosyl-L-methionine <=> Cobalt-precorrin 5A + S-Adenosyl-L-homocysteine (R05810, EC 2.1.1.271). Catalysed by precorrin-4/cobalt-precorrin-4 C11-methyltransferase: TIA2EST36_02050.
Step 7: Cobalt-precorrin 5A => Cobalt-precorrin 5B. Cobalt-precorrin 5A + H2O <=> Cobalt-precorrin 5B + Acetaldehyde (R07772, EC 3.7.1.12). Catalysed by cobalt-precorrin 5A hydrolase / cobalt-factor III methyltransferase / precorrin-3B C17-methyltransferase: TIA2EST36_02055.
Step 8: Cobalt-precorrin 5B => Cobalt-precorrin 6. Reaction R07773. No gene is listed for this step.
Step 9: Cobalt-precorrin 6 => Cobalt-dihydro-precorrin 6. Cobalt-precorrin 6 + NADH + H+ <=> Cobalt-dihydro-precorrin 6 + NAD+ (R05812, EC 1.3.1.106). Catalysed by precorrin-6A/cobalt-precorrin-6A reductase: TIA2EST36_02145.
Step 10: Cobalt-dihydro-precorrin 6 => Cobalt-precorrin 7. Cobalt-dihydro-precorrin 6 + S-Adenosyl-L-methionine <=> Cobalt-precorrin 7 + S-Adenosyl-L-homocysteine + CO2 (R07774, EC 2.1.1.196). Catalysed by precorrin-6B C5,15-methyltransferase / cobalt-precorrin-6B C5,C15-methyltransferase: TIA2EST36_02125.
Step 11: Cobalt-precorrin 7 => Cobalt-precorrin 8. Cobalt-precorrin 7 + S-Adenosyl-L-methionine <=> Cobalt-precorrin 8 + S-Adenosyl-L-homocysteine (R07775, EC 2.1.1.289). Catalysed by precorrin-6B C5,15-methyltransferase / cobalt-precorrin-6B C5,C15-methyltransferase: TIA2EST36_02125.
Step 12: Cobalt-precorrin 8 <=> Cobyrinate (R05814, EC 5.4.99.60). Catalysed by precorrin-8X/cobalt-precorrin-8 methylmutase: TIA2EST36_02095.
Step 13: Cobyrinate => Cob(II)yrinate a,c diamide. Cobyrinate + 2 L-Glutamine + 2 ATP + 2 H2O <=> Cob(II)yrinate a,c diamide + 2 L-Glutamate + 2 ADP + 2 Orthophosphate (R05815, EC 6.3.5.11). Catalysed by cobyrinic acid a,c-diamide synthase: TIA2EST36_02135.

## Cobalamin biosynthesis, aerobic, uroporphyrinogen III => precorrin 2 => cobyrinate a,c-diamide (module M00925, partly present)
Step 1: Uroporphyrinogen III => Precorrin 2. Reaction R03194 (TIA2EST36_02140, TIA2EST36_01610), as in step 1 of module M00924.
Step 2: Precorrin 2 => Precorrin 3A. S-Adenosyl-L-methionine + Precorrin 2 <=> S-Adenosyl-L-homocysteine + Precorrin 3A + H+ (R03948, EC 2.1.1.130). Catalysed by precorrin-2/cobalt-factor-2 C20-methyltransferase: TIA2EST36_02045.
Step 3: Precorrin 3A => Precorrin 3B. Reaction R05217. No gene is listed for this step.
Step 4: Precorrin 3B => Precorrin 4. S-Adenosyl-L-methionine + Precorrin 3B <=> S-Adenosyl-L-homocysteine + Precorrin 4 (R05180, EC 2.1.1.131). Catalysed by cobalt-precorrin 5A hydrolase / cobalt-factor III methyltransferase / precorrin-3B C17-methyltransferase: TIA2EST36_02055.
Step 5: Precorrin 4 => Precorrin 5. S-Adenosyl-L-methionine + Precorrin 4 <=> S-Adenosyl-L-homocysteine + Precorrin 5 (R05181, EC 2.1.1.133). Catalysed by precorrin-4/cobalt-precorrin-4 C11-methyltransferase: TIA2EST36_02050.
Step 6: Precorrin 5 => Precorrin 6X. Precorrin 6X + Acetate + S-Adenosyl-L-homocysteine <=> Precorrin 5 + S-Adenosyl-L-methionine + H2O (R05219, EC 2.1.1.152). Catalysed by precorrin-6A synthase: TIA2EST36_09370.
Step 7: Precorrin 6X => Precorrin 6Y. Precorrin 6Y + NADP+ <=> Precorrin 6X + NADPH + H+ (R05150, EC 1.3.1.54). Catalysed by precorrin-6A/cobalt-precorrin-6A reductase: TIA2EST36_02145.
Step 8: Precorrin 6Y => Precorrin 8X. 2 S-Adenosyl-L-methionine + Precorrin 6Y <=> 2 S-Adenosyl-L-homocysteine + Precorrin 8X + CO2 (R05149, EC 2.1.1.132). Catalysed by precorrin-6B C5,15-methyltransferase / cobalt-precorrin-6B C5,C15-methyltransferase: TIA2EST36_02125.
Step 9: Precorrin 8X <=> Hydrogenobyrinate (R05177, EC 5.4.99.61). Catalysed by precorrin-8X/cobalt-precorrin-8 methylmutase: TIA2EST36_02095.
Step 10: Hydrogenobyrinate => Hydrogenobyrinate a,c diamide. Hydrogenobyrinate + 2 L-Glutamine + 2 ATP + 2 H2O <=> Hydrogenobyrinate a,c diamide + 2 Orthophosphate + 2 L-Glutamate + 2 ADP (R05224, EC 6.3.5.9). Catalysed by cobyrinic acid a,c-diamide synthase: TIA2EST36_02135.
Step 11: Hydrogenobyrinate a,c diamide => Cob(II)yrinate a,c diamide. Hydrogenobyrinate a,c diamide + Cobalt ion + ATP + H2O <=> Cob(II)yrinate a,c diamide + Orthophosphate + ADP + H+ (R05227, EC 6.6.1.2). Catalysed by cobaltochelatase CobN: TIA2EST36_00515, TIA2EST36_03965.

## Heme biosynthesis, plants and bacteria, glutamate => heme (module M00121, partly present)
Step 1: L-Glutamate => L-Glutamyl-tRNA(Glu). tRNA(Glu) + L-Glutamate + ATP <=> L-Glutamyl-tRNA(Glu) + Diphosphate + AMP (R05578, EC 6.1.1.17). Catalysed by glutamyl-tRNA synthetase: TIA2EST36_06880, gltX (TIA2EST36_09125).
Step 2: L-Glutamyl-tRNA(Glu) => (S)-4-Amino-5-oxopentanoate. L-Glutamyl-tRNA(Glu) + NADPH + H+ <=> (S)-4-Amino-5-oxopentanoate + tRNA(Glu) + NADP+ (R04109, EC 1.2.1.70). Catalysed by glutamyl-tRNA reductase: TIA2EST36_01535.
Step 3: (S)-4-Amino-5-oxopentanoate => 5-Aminolevulinate. 5-Aminolevulinate <=> (S)-4-Amino-5-oxopentanoate (R02272, EC 5.4.3.8). Catalysed by glutamate-1-semialdehyde 2,1-aminomutase: TIA2EST36_01505.
Step 4: 5-Aminolevulinate => Porphobilinogen. 2 5-Aminolevulinate <=> Porphobilinogen + 2 H2O (R00036, EC 4.2.1.24). Catalysed by porphobilinogen synthase: TIA2EST36_01510.
Step 5: Porphobilinogen => Hydroxymethylbilane. 4 Porphobilinogen + H2O <=> Hydroxymethylbilane + 4 Ammonia (R00084, EC 2.5.1.61). Catalysed by hydroxymethylbilane synthase: hemC (TIA2EST36_01520).
Step 6: Hydroxymethylbilane => Uroporphyrinogen III. Hydroxymethylbilane <=> Uroporphyrinogen III + H2O (R03165, EC 4.2.1.75). Catalysed by uroporphyrinogen-III synthase: TIA2EST36_01515; uroporphyrinogen III methyltransferase / synthase: TIA2EST36_01610.
Step 7: Uroporphyrinogen III => Coproporphyrinogen III. Uroporphyrinogen III <=> Coproporphyrinogen III + 4 CO2 (R03197, EC 4.1.1.37). Catalysed by uroporphyrinogen decarboxylase: TIA2EST36_01530.
Step 8: Coproporphyrinogen III => Protoporphyrinogen IX. Reaction R03220 or R06895. No gene is listed for this step.
Step 9: Protoporphyrinogen IX => Protoporphyrin. Protoporphyrinogen IX + 3 Oxygen <=> Protoporphyrin + 3 Hydrogen peroxide (R03222, EC 1.3.3.4). Catalysed by protoporphyrinogen/coproporphyrinogen III oxidase: TIA2EST36_01525, TIA2EST36_10160.
Step 10: Protoporphyrin => Heme. Protoporphyrin + Fe2+ <=> Heme + 2 H+ (R00310, EC 4.98.1.1). Catalysed by protoporphyrin/coproporphyrin ferrochelatase: TIA2EST36_01540.

## Heme biosynthesis, bacteria, glutamyl-tRNA => coproporphyrin III => heme (module M00926, partly present)
Step 1: L-Glutamyl-tRNA(Glu) => (S)-4-Amino-5-oxopentanoate. Reaction R04109 (TIA2EST36_01535), as in step 2 of module M00121.
Step 2: (S)-4-Amino-5-oxopentanoate => 5-Aminolevulinate. Reaction R02272 (TIA2EST36_01505), as in step 3 of module M00121.
Step 3: 5-Aminolevulinate => Porphobilinogen. Reaction R00036 (TIA2EST36_01510), as in step 4 of module M00121.
Step 4: Porphobilinogen => Hydroxymethylbilane. Reaction R00084 (hemC), as in step 5 of module M00121.
Step 5: Hydroxymethylbilane => Uroporphyrinogen III. Reaction R03165 (TIA2EST36_01515, TIA2EST36_01610), as in step 6 of module M00121.
Step 6: Uroporphyrinogen III => Coproporphyrinogen III. Reaction R03197 (TIA2EST36_01530), as in step 7 of module M00121.
Step 7: Coproporphyrinogen III => Coproporphyrin III. Coproporphyrinogen III + 3 Oxygen <=> Coproporphyrin III + 3 Hydrogen peroxide (R04178, EC 1.3.3.15). Catalysed by protoporphyrinogen/coproporphyrinogen III oxidase: TIA2EST36_01525, TIA2EST36_10160.
Step 8: Coproporphyrin III => Fe-coproporphyrin III. Fe-coproporphyrin III + 2 H+ <=> Coproporphyrin III + Fe2+ (R11329, EC 4.99.1.9). Catalysed by protoporphyrin/coproporphyrin ferrochelatase: TIA2EST36_01540.
Step 9: Fe-coproporphyrin III => Heme. Reaction R11522. No gene is listed for this step.

## Cobalamin biosynthesis, cobyrinate a,c-diamide => cobalamin (module M00122, partly present)
Step 1: Cob(II)yrinate a,c diamide => Adenosyl cobyrinate a,c diamide. 2 ATP + 2 Cob(II)yrinate a,c diamide + [Reduced NADPH---hemoprotein reductase] <=> 2 Triphosphate + 2 Adenosyl cobyrinate a,c diamide + [Oxidized NADPH---hemoprotein reductase] (R12184, EC 2.5.1.17). Catalysed by cob(I)alamin adenosyltransferase: TIA2EST36_06130; cob(I)alamin adenosyltransferase: TIA2EST36_02130.
Step 2: Adenosyl cobyrinate a,c diamide => Adenosyl cobyrinate hexaamide. Adenosyl cobyrinate a,c diamide + 4 L-Glutamine + 4 ATP + 4 H2O <=> Adenosyl cobyrinate hexaamide + 4 L-Glutamate + 4 Orthophosphate + 4 ADP (R05225, EC 6.3.5.10). Catalysed by adenosylcobyric acid synthase: TIA2EST36_02040.
Step 3: Adenosyl cobyrinate hexaamide => Adenosyl cobinamide. ATP + Adenosyl cobyrinate hexaamide + (R)-1-Aminopropan-2-ol <=> ADP + Orthophosphate + Adenosyl cobinamide (R07302, EC 6.3.1.10). Catalysed by adenosylcobinamide-phosphate synthase: TIA2EST36_02035.
Step 4: Adenosyl cobinamide => Adenosyl cobinamide phosphate. Reaction R05221 or R06558. No gene is listed for this step.
Alternative to steps 3-4: Adenosyl cobyrinate hexaamide => Adenosyl cobinamide phosphate. Adenosyl cobyrinate hexaamide + D-1-Aminopropan-2-ol O-phosphate + ATP <=> Adenosyl cobinamide phosphate + ADP + Orthophosphate (R06529, EC 6.3.1.10). Catalysed by adenosylcobinamide-phosphate synthase: TIA2EST36_02035.
Step 5: Adenosyl cobinamide phosphate => Adenosine-GDP-cobinamide. Reaction R05222. No gene is listed for this step.
Step 6: New starting compound: Dimethylbenzimidazole => N1-(5-Phospho-alpha-D-ribosyl)-5,6-dimethylbenzimidazole. Nicotinate D-ribonucleotide + Dimethylbenzimidazole <=> Nicotinate + N1-(5-Phospho-alpha-D-ribosyl)-5,6-dimethylbenzimidazole + H+ (R04148, EC 2.4.2.21). Catalysed by nicotinate-nucleotide--dimethylbenzimidazole phosphoribosyltransferase: TIA2EST36_02150, TIA2EST36_04710.
Step 7: N1-(5-Phospho-alpha-D-ribosyl)-5,6-dimethylbenzimidazole => alpha-Ribazole. Reaction R04594. No gene is listed for this step.
Step 8: Adenosine-GDP-cobinamide + alpha-Ribazole => Cobamide coenzyme. Cobamide coenzyme + GMP <=> Adenosine-GDP-cobinamide + alpha-Ribazole (R05223, EC 2.7.8.26). Catalysed by adenosylcobinamide-GDP ribazoletransferase: TIA2EST36_02155.

## Further reactions
Fe-coproporphyrin III => Heme. Fe-coproporphyrin III + 2 S-Adenosyl-L-methionine <=> Heme + 2 CO2 + 2 5'-Deoxyadenosine + 2 L-Methionine (R12002, EC 1.3.98.6). Catalysed by AdoMet-dependent heme synthase: TIA2EST36_10165.
Cob(I)yrinate a,c diamide => Adenosyl cobyrinate a,c diamide. Cob(I)yrinate a,c diamide + ATP <=> Adenosyl cobyrinate a,c diamide + Triphosphate (R05220, EC 2.5.1.17). Catalysed by cob(I)alamin adenosyltransferase: TIA2EST36_06130; cob(I)alamin adenosyltransferase: TIA2EST36_02130.
Uroporphyrinogen I => Coproporphyrinogen I. Uroporphyrinogen I <=> Coproporphyrinogen I + 4 CO2 (R04972, EC 4.1.1.37). Catalysed by uroporphyrinogen decarboxylase: TIA2EST36_01530.
Protoporphyrin => Magnesium protoporphyrin. ATP + Protoporphyrin + Magnesium cation + H2O <=> ADP + Orthophosphate + Magnesium protoporphyrin + 2 H+ (R03877, EC 6.6.1.1). Catalysed by magnesium chelatase subunit D: TIA2EST36_00510, TIA2EST36_03955; magnesium chelatase subunit I: TIA2EST36_00505, TIA2EST36_03950.
Bilirubin beta-diglucuronide => D-Urobilinogen. Bilirubin beta-diglucuronide + 2 H2O + 3 Reduced acceptor <=> D-Urobilinogen + 2 D-Glucuronate + 3 Acceptor (R04979, EC 3.2.1.31). Catalysed by beta-glucuronidase: TIA2EST36_11415.
Heme => Heme O. Heme + H2O + trans,trans-Farnesyl diphosphate <=> Heme O + Diphosphate (R07411, EC 2.5.1.141). Catalysed by heme o synthase: TIA2EST36_07810.
Heme O => Heme A. Heme O + H2O + 2 Acceptor <=> Heme A + 2 Reduced acceptor (R07412, EC 1.17.99.9). Catalysed by heme a synthase: TIA2EST36_03250, TIA2EST36_07800.
Cob(I)alamin => Cobamide coenzyme. ATP + Cob(I)alamin <=> Triphosphate + Cobamide coenzyme (R01492, EC 2.5.1.17). Catalysed by cob(I)alamin adenosyltransferase: TIA2EST36_06130; cob(I)alamin adenosyltransferase: TIA2EST36_02130.
Cobinamide => Adenosyl cobinamide. ATP + Cobinamide <=> Triphosphate + Adenosyl cobinamide (R07268, EC 2.5.1.17). Catalysed by cob(I)alamin adenosyltransferase: TIA2EST36_06130; cob(I)alamin adenosyltransferase: TIA2EST36_02130.

## Compounds on the reference map, across all species
L-Glutamate; Heme; Glycine; L-Threonine; Cobamide coenzyme; 5-Aminolevulinate; Bilirubin; Biliverdin; Cytochrome c; Cob(II)alamin; Siroheme; Cob(I)alamin; Porphobilinogen; Aquacob(III)alamin; Hydroxymethylbilane; Uroporphyrinogen III; Protoporphyrinogen IX; Hemoglobin; Chlorophyllide; Protoporphyrin; Precorrin 2; Uroporphyrin III; 4,5-Dioxopentanoate; Cyanocobalamin; Protochlorophyllide; L-Glutamyl-tRNA(Glu); Transferrin[Fe(II)]2; Dimethylbenzimidazole; Transferrin[Fe(III)]2; (R)-1-Aminopropan-2-ol; Coproporphyrinogen III; Aminoimidazole ribotide; Magnesium protoporphyrin; (S)-4-Amino-5-oxopentanoate; D-1-Aminopropan-2-ol O-phosphate; Magnesium protoporphyrin monomethyl ester; N1-(5-Phospho-alpha-D-ribosyl)-5,6-dimethylbenzimidazole; Chlorophyll a; Chlorophyll b; Uroporphyrinogen I; Uroporphyrin I; Coproporphyrinogen I; Coproporphyrin I; Coproporphyrin III; Precorrin 3A; Cobyrinate; Cobinamide; alpha-Ribazole; Coenzyme F430; Sirohydrochlorin; Apoferritin; Apotransferrin; Oxyhemoglobin; Myoglobin; Cytochrome a; Catalase; Peroxidase; (3Z)-Phycocyanobilin; Bilirubin beta-diglucuronide; L-Urobilinogen; I-Urobilinogen; D-Urobilinogen; L-Urobilin; Urobilin; D-Urobilin; Pheophytin a; Bacteriopheophytin; (3Z)-Phycoerythrobilin; (3Z)-Phytochromobilin; Precorrin 6Y; Precorrin 6X; Hydrogenobyrinate; Precorrin 3B; Precorrin 4; Precorrin 8X; Precorrin 5; Hydrogenobyrinate a,c diamide; Cob(II)yrinate a,c diamide; Cob(I)yrinate a,c diamide; Adenosyl cobyrinate a,c diamide; Adenosyl cobyrinate hexaamide; Adenosyl cobinamide; Adenosyl cobinamide phosphate; Adenosine-GDP-cobinamide; Bacteriochlorophyll a; Bacteriochlorophyll b; Cobalt-sirohydrochlorin; Cobalt-precorrin 4; Cobalt-precorrin 6; Cobalt-dihydro-precorrin 6; Cobalt-precorrin 8; 15,16-Dihydrobiliverdin; 13(1)-Hydroxy-magnesium-protoporphyrin IX 13-monomethyl ester; 13(1)-Oxo-magnesium-protoporphyrin IX 13-monomethyl ester; Divinylprotochlorophyllide; Divinyl chlorophyllide a; Divinylchlorophyll a; Zn-Bacteriochlorophyll a; L-Threonine O-3-phosphate; Fe2+; Fe3+; Heme A; Heme O; Cobalt-precorrin 5A; Cobalt-precorrin 5B; Cobalt-precorrin 7; 7(1)-Hydroxychlorophyllide a; Chlorophyllide b; Cobalt-factor III; Pheophorbide a; Red chlorophyll catabolite; Pyropheophorbide a; Primary fluorescent chlorophyll catabolite; 7(1)-Hydroxychlorophyll a; 3-Vinylbacteriochlorophyllide a; 3-Hydroxyethylbacteriochlorophyllide a; 3-Hydroxyethylchlorophyllide a; Bacteriochlorophyllide a; Bacteriochlorophyllide b; 8-Ethyl-12-methyl-3-vinylbacteriochlorophyllide d; Bacteriochlorophyllide d; Bacteriochlorophyllide c; Bacteriochlorophyll d; Bacteriochlorophyll c; Ferritin; 5-Oxo-delta-bilirubin; Geranylgeranyl bacteriochlorophyllide a; Fe-coproporphyrin III; 8,12-Diethyl-3-vinylbacteriochlorophyllide d; 12-Ethyl-8-propyl-3-vinylbacteriochlorophyllide d; 12-Ethyl-8-isobutyl-3-vinylbacteriochlorophyllide d; 8-Ethyl-12-methylbacteriochlorophyllide d; 8,12-Diethylbacteriochlorophyllide d; 12-Ethyl-8-propylbacteriochlorophyllide d; 12-Ethyl-8-isobutylbacteriochlorophyllide d; Geranylgeranyl bacteriochlorophyllide b; Nickel-sirohydrochlorin; Nickel-sirohydrochlorin a,c-diamide; 15,17(3)-Seco-F430-17(3)-acid; Bacteriochlorophyllide e; Biliverdin-IX-delta; Biliverdin-IX-beta; 5-Hydroxybenzimidazole; 12,18-Didecarboxysiroheme; Dihydro-heme d1; Heme d1; 5-Methoxybenzimidazole; 5-Methoxy-6-methylbenzimidazole

## Related pathways
Purine metabolism; Alanine, aspartate and glutamate metabolism; Glycine, serine and threonine metabolism; Riboflavin metabolism
